Pathway: Cyanoamino acid metabolism - Poseidonibacter lekithochrous
KEGG pathway alk00460
Organism: Poseidonibacter lekithochrous (Prokaryotes > Bacteria > Campylobacterota > Poseidonibacter)
Genes are placed on KEGG's reference pathway by orthology. The organism may not use every step.
Class: Metabolism > Metabolism of other amino acids

## Reactions
L-Asparagine => L-Aspartate. L-Asparagine + H2O <=> L-Aspartate + Ammonia (R00485, EC 3.5.1.1). Catalysed by L-asparaginase: ALEK_1169.
3-Cyano-L-alanine => gamma-Glutamyl-beta-cyanoalanine. 3-Cyano-L-alanine + L-Glutamate <=> gamma-Glutamyl-beta-cyanoalanine + H2O (R03970, EC 2.3.2.2). Catalysed by gamma-glutamyltranspeptidase / glutathione hydrolase: ggt (ALEK_0199).
3-Aminopropiononitrile => gamma-Glutamyl-beta-aminopropiononitrile. 3-Aminopropiononitrile + L-Glutamate <=> gamma-Glutamyl-beta-aminopropiononitrile + H2O (R03971, EC 2.3.2.2). Catalysed by gamma-glutamyltranspeptidase / glutathione hydrolase: ggt.
Glycine <=> L-Serine. 5,10-Methylenetetrahydrofolate + Glycine + H2O <=> Tetrahydrofolate + L-Serine (R00945, EC 2.1.2.1). Catalysed by glycine hydroxymethyltransferase: glyA1 (ALEK_0960), glyA2 (ALEK_1161).
